IMP biosynthesis via de novo pathway in Legionella steelei

Class: Purine metabolism. Proteins placed by automatic annotation (unreviewed entries).

Sub-pathway: IMP from 5-formamido-1-(5-phospho-D-ribosyl)imidazole-4-carboxamide
Step 1 of 1: IMP cyclohydrolase (EC 3.5.4.10); phosphoribosylaminoimidazolecarboxamide formyltransferase (EC 2.1.2.3). Genes: purH (Lste_1897, A0A0W0ZJ10)
  IMP + H2O = 5-formamido-1-(5-phospho-D-ribosyl)imidazole-4-carboxamide [RHEA:18445]
  (6R)-10-formyltetrahydrofolate + 5-amino-1-(5-phospho-beta-D-ribosyl)imidazole-4-carboxamide = 5-formamido-1-(5-phospho-D-ribosyl)imidazole-4-carboxamide + (6S)-5,6,7,8-tetrahydrofolate [RHEA:22192]

Sub-pathway: N(1)-(5-phospho-D-ribosyl)glycinamide from 5-phospho-alpha-D-ribose 1-diphosphate
Step 1 of 2: amidophosphoribosyltransferase (EC 2.4.2.14). Genes: purF (Lste_2477, A0A0W0ZJP1)
  5-phospho-beta-D-ribosylamine + L-glutamate + diphosphate = 5-phospho-alpha-D-ribose 1-diphosphate + L-glutamine + H2O [RHEA:14905]
Step 2 of 2: phosphoribosylamine--glycine ligase (EC 6.3.4.13). Genes: purD (Lste_2478, A0A0W0ZJY8)
  5-phospho-beta-D-ribosylamine + glycine + ATP = N(1)-(5-phospho-beta-D-ribosyl)glycinamide + ADP + phosphate + H(+) [RHEA:17453]

Sub-pathway: N(2)-formyl-N(1)-(5-phospho-D-ribosyl)glycinamide from N(1)-(5-phospho-D-ribosyl)glycinamide (10-formyl THF route)
Step 1 of 1: phosphoribosylglycinamide formyltransferase 1 (EC 2.1.2.2). Genes: purN (Lste_2479, A0A0W0ZK12)
  N(1)-(5-phospho-beta-D-ribosyl)glycinamide + (6R)-10-formyltetrahydrofolate = N(2)-formyl-N(1)-(5-phospho-beta-D-ribosyl)glycinamide + (6S)-5,6,7,8-tetrahydrofolate + H(+) [RHEA:15053]

Sub-pathway: 5-amino-1-(5-phospho-D-ribosyl)imidazole from N(2)-formyl-N(1)-(5-phospho-D-ribosyl)glycinamide
Step 1 of 2: phosphoribosylformylglycinamidine synthase (EC 6.3.5.3). Genes: purL (Lste_2473, A0A0W0ZKN0)
  N(2)-formyl-N(1)-(5-phospho-beta-D-ribosyl)glycinamide + L-glutamine + ATP + H2O = 2-formamido-N(1)-(5-O-phospho-beta-D-ribosyl)acetamidine + L-glutamate + ADP + phosphate + H(+) [RHEA:17129]
Step 2 of 2: phosphoribosylformylglycinamidine cyclo-ligase (EC 6.3.3.1). Genes: purM (Lste_2474, A0A0W0ZK20)
  2-formamido-N(1)-(5-O-phospho-beta-D-ribosyl)acetamidine + ATP = 5-amino-1-(5-phospho-beta-D-ribosyl)imidazole + ADP + phosphate + H(+) [RHEA:23032]

Sub-pathway: 5-amino-1-(5-phospho-D-ribosyl)imidazole-4-carboxylate from 5-amino-1-(5-phospho-D-ribosyl)imidazole (N5-CAIR route)
Step 1 of 2: 5-(carboxyamino)imidazole ribonucleotide synthase (EC 6.3.4.18). Genes: purK (Lste_2435, A0A0W0ZJC5)
  5-amino-1-(5-phospho-beta-D-ribosyl)imidazole + hydrogencarbonate + ATP = 5-carboxyamino-1-(5-phospho-D-ribosyl)imidazole + ADP + phosphate + 2 H(+) [RHEA:19317]
Step 2 of 2: 5-(carboxyamino)imidazole ribonucleotide mutase (EC 5.4.99.18). Genes: purE (Lste_2436, A0A0W0ZK17)
  5-carboxyamino-1-(5-phospho-D-ribosyl)imidazole + H(+) = 5-amino-1-(5-phospho-D-ribosyl)imidazole-4-carboxylate [RHEA:13193]

Sub-pathway: 5-amino-1-(5-phospho-D-ribosyl)imidazole-4-carboxamide from 5-amino-1-(5-phospho-D-ribosyl)imidazole-4-carboxylate
Step 1 of 2: phosphoribosylaminoimidazolesuccinocarboxamide synthase (EC 6.3.2.6). Genes: purC (Lste_2476, A0A0W0ZKF8)
  5-amino-1-(5-phospho-D-ribosyl)imidazole-4-carboxylate + L-aspartate + ATP = (2S)-2-[5-amino-1-(5-phospho-beta-D-ribosyl)imidazole-4-carboxamido]succinate + ADP + phosphate + 2 H(+) [RHEA:22628]
Step 2 of 2: adenylosuccinate lyase (EC 4.3.2.2). Genes: purB (Lste_2026, A0A0W0ZIU2)
  (2S)-2-[5-amino-1-(5-phospho-beta-D-ribosyl)imidazole-4-carboxamido]succinate = 5-amino-1-(5-phospho-beta-D-ribosyl)imidazole-4-carboxamide + fumarate [RHEA:23920]
  N(6)-(1,2-dicarboxyethyl)-AMP = fumarate + AMP [RHEA:16853]
